One subsystem of Path2Models BMID000000141179, a genome-scale metabolic model of Cryptosporidium parvum (strain Iowa II): 15 reactions and 3 genes.
The model assigns no subsystems; reactions are grouped by the KEGG pathway of their KEGG reaction, so a group may be only a fragment of its pathway. Arrows are two-way because the pipeline did not curate directions.

reaction | equation | compartment | EC | gene rule | PMID
dihydrofolate:NAD+ oxidoreductase | H(+) + NADH(2-) + folate <=> dihydrofolate(2-) + NAD(+) | intracellular | 1.5.1.3 | cgd4_4460 | -
5,6,7,8-tetrahydrofolate:NAD+ oxidoreductase | H(+) + NADH(2-) + dihydrofolate(2-) <=> (6S)-5,6,7,8-tetrahydrofolate + NAD(+) | intracellular | 1.5.1.3 | cgd4_4460 | -
5,6,7,8-tetrahydrofolate:NAD+ oxidoreductase | 2 H(+) + 2 NADH(2-) + folate <=> (6S)-5,6,7,8-tetrahydrofolate + 2 NAD(+) | intracellular | 1.5.1.3 | cgd4_4460 | -
5,6,7,8-tetrahydrofolate:NADP+ oxidoreductase | H(+) + dihydrofolate(2-) + NADPH <=> NADP(+) + (6S)-5,6,7,8-tetrahydrofolate | intracellular | 1.5.1.3 | cgd4_4460 or MetaCyc_CGD4_4460_MONOMER | -
dihydrofolate:NADP+ oxidoreductase | H(+) + NADPH + folate <=> dihydrofolate(2-) + NADP(+) | intracellular | 1.5.1.3 | cgd4_4460 | -
7,8-dihydropteroate:L-glutamate ligase (ADP-forming) | H(+) + dihydrofolate(2-) + ADP + phosphate <=> ATP + L-glutamate + 7,8-dihydropteroate | intracellular | 6.3.2.12, 6.3.2.17 | - | -
2-amino-4-hydroxy-6-hydroxymethyl-7,8-dihydropteridine-diphosphate:4-aminobenzoate 2-amino-4-hydroxydihydropteridine-6-methenyltransferase | 2-Amino-4-hydroxy-6-hydroxymethyl-7,8-dihydropteridine diphosphate + 4-aminobenzoate <=> diphosphate(3-) + 7,8-dihydropteroate | intracellular | 2.5.1.15 | - | -
R04638 | H2O + 7,8-dihydroneopterin 3'-triphosphate(4-) <=> H(+) + diphosphate(3-) + 7,8-dihydroneopterin 3'-phosphate(2-) | intracellular | 3.6.1.-, 3.6.1.n4 | - | -
R04621 | phosphate + 7,8-dihydroneopterin <=> 7,8-dihydroneopterin 3'-phosphate(2-) + H2O | intracellular | 3.6.1.- | - | -
chorismate:L-glutamine aminotransferase | chorismate(2-) + L-glutamine zwitterion <=> 4-amino-4-deoxychorismate(1-) + L-glutamate | intracellular | 2.6.1.85 | - | -
4-amino-4-deoxychorismate pyruvate-lyase | H(+) + pyruvate + 4-aminobenzoate <=> 4-amino-4-deoxychorismate(1-) | intracellular | 4.1.3.38 | - | -
5,6,7,8-tetrahydrofolate:NADP+ oxidoreductase | 2 H(+) + 2 NADPH + folate <=> 2 NADP(+) + (6S)-5,6,7,8-tetrahydrofolate | intracellular | 1.5.1.3 | cgd4_4460 | -
2-Amino-4-hydroxy-6-(erythro-1,2,3-trihydroxypropyl) dihydropteridine triphosphate phosphohydrolase (alkaline optimum) | 3 H2O + 7,8-dihydroneopterin 3'-triphosphate(4-) <=> 2 H(+) + 3 phosphate + 7,8-dihydroneopterin | intracellular | 3.1.3.1 | cgd7_1430 | -
2-amino-4-hydroxy-6-(D-erythro-1,2,3-trihydroxypropyl)-7,8-dihydropteridine glycolaldehyde-lyase | 7,8-dihydroneopterin <=> glycolaldehyde + 2-amino-6-(hydroxymethyl)-7,8-dihydropteridin-4-ol | intracellular | 4.1.2.25 | - | -
ATP:2-amino-4-hydroxy-6-hydroxymethyl-7,8-dihydropteridine 6'-pyrophosphotransferase | H(+) + 2-Amino-4-hydroxy-6-hydroxymethyl-7,8-dihydropteridine diphosphate + AMP <=> ATP + 2-amino-6-(hydroxymethyl)-7,8-dihydropteridin-4-ol | intracellular | 2.7.6.3 | - | -

Subsystem: Folate biosynthesis